One subsystem of Path2Models BMID000000140938, a genome-scale metabolic model of Paramecium tetraurelia strain d4-2: 3 reactions and 4 genes.
The model assigns no subsystems; reactions are grouped by the KEGG pathway of their KEGG reaction, so a group may be only a fragment of its pathway. Arrows are two-way because the pipeline did not curate directions.

1. (S)-3-Hydroxybutanoyl-CoA hydro-lyase, EC 4.2.1.-, 4.2.1.116, 4.2.1.17, 4.2.1.55
   H2O + crotonoyl-CoA(4-) ⇌ (S)-3-hydroxybutanoyl-CoA(4-)  (intracellular)
   Genes: GSPATT00037598001
   KEGG R03026

2. (S)-3-Hydroxybutanoyl-CoA:NADP+ oxidoreductase, EC 1.1.1.157, 1.1.1.35
   H(+) + acetoacetyl-CoA(4-) + NADPH ⇌ (S)-3-hydroxybutanoyl-CoA(4-) + NADP(+)  (intracellular)
   Genes: GSPATT00024383001 or GSPATT00031585001
   KEGG R01976

3. Acetyl-CoA:acetyl-CoA C-acetyltransferase, EC 2.3.1.16, 2.3.1.9
   CoA + acetoacetyl-CoA(4-) ⇌ 2 acetyl-CoA(4-)  (intracellular)
   Genes: GSPATT00026070001
   KEGG R00238

Genes: GSPATT00037598001, GSPATT00026070001, GSPATT00024383001, GSPATT00031585001

Subsystem: Benzoate degradation